Organism: Oceanicoccus sagamiensis. Proteins placed by automatic annotation (unreviewed entries).

Sub-pathway: FMN from riboflavin (ATP route)
Step 1 of 1: riboflavin kinase (EC 2.7.1.26); FAD synthase (EC 2.7.7.2). Genes: BST96_01160 (A0A1X9NFP6)
  riboflavin + ATP = FMN + ADP + H(+) [RHEA:14357]
  FMN + ATP + H(+) = FAD + diphosphate [RHEA:17237]

Pathway: FMN biosynthesis (cofactor biosynthesis) in Oceanicoccus sagamiensis.
